Transport, Outer Membrane in Trueperella bernardiae LCDC 89 0504
Subsystem of EMBL GEMs Trueperella bernardiae LCDC 89 0504, a genome-scale metabolic model of Trueperella bernardiae LCDC 89 0504. It holds 5 reactions.
The model file names no subsystems; reactions are grouped by the subsystem or pathway that their identifiers have in BiGG, VMH, KEGG or MetaCyc, so a group may be only a fragment of its pathway.

1. CHOLS LPAREN ex RPAREN (CHOLS_ex)
   Choline sulfate [extracellular space] ⇌ Choline sulfate [periplasm]

2. Fe-enterobactin transport via ton system (extracellular) (FEENTERtonex)
   Fe-enterobactin [extracellular space] + H+ [periplasm] → H+ [cytosol] + Fe-enterobactin [periplasm]

3. Hexadecenoate transport via facilitated irreversible diffusion (extracellular to periplasm) (HDCEAtexi)
   Hexadecenoate (n-C16:1) [extracellular space] → Hexadecenoate (n-C16:1) [periplasm]

4. Salmochelin S4 Fe III transport via ton system extracellular (SALCHS4FEtonex)
   H+ [periplasm] + Salmochelin-S4-Fe-III [extracellular space] → H+ [cytosol] + Salmochelin-S4-Fe-III [periplasm]

5. Tetradecenoate transport via facilitated irreversible diffusion (extracellular to periplasm) (TTDCEAtexi)
   Tetradecenoate (n-C14:1) [extracellular space] → Tetradecenoate (n-C14:1) [periplasm]